Organism: Massilia polaris. Proteins placed by automatic annotation (unreviewed entries).

Sub-pathway: menaquinol from 1,4-dihydroxy-2-naphthoate
Step 2 of 2: demethylmenaquinone methyltransferase (EC 2.1.1.163); 2-methoxy-6-polyprenyl-1,4-benzoquinol methylase (EC 2.1.1.201). Genes: ubiE (HHL21_16670, A0A848HSG7)
  a 2-demethylmenaquinol + S-adenosyl-L-methionine = a menaquinol + S-adenosyl-L-homocysteine + H(+) [RHEA:42640]
  a 2-methoxy-6-(all-trans-polyprenyl)benzene-1,4-diol + S-adenosyl-L-methionine = a 5-methoxy-2-methyl-3-(all-trans-polyprenyl)benzene-1,4-diol + S-adenosyl-L-homocysteine + H(+) [RHEA:28286]

Pathway: menaquinone biosynthesis (quinol/quinone metabolism) in Massilia polaris.
